Organism: Leiothrix lutea. Proteins placed by automatic annotation (unreviewed entries).

Member: aldose 1-epimerase (EC 5.1.3.3). Genes: Galm (LEILUT_R05279, A0A7L2A7N3)
  alpha-D-glucose = beta-D-glucose [RHEA:10264]
  alpha-D-galactose = beta-D-galactose [RHEA:28675]
Member: hexokinase (EC 2.7.1.1); glucokinase (EC 2.7.1.2). Genes: Hk1_0 (LEILUT_R10001, A0A7L1ZH44), Hk1_1 (LEILUT_R10007, A0A7L1ZH89)
  D-glucose + ATP = D-glucose 6-phosphate + ADP + H(+) [RHEA:17825]
  a D-hexose + ATP = a D-hexose 6-phosphate + ADP + H(+) [RHEA:22740]
  D-fructose + ATP = D-fructose 6-phosphate + ADP + H(+) [RHEA:16125]
Member: hexokinase (EC 2.7.1.1); glucokinase (EC 2.7.1.2). Genes: Gck (LEILUT_R10493, A0A7L1ZZH9)
  D-glucose + ATP = D-glucose 6-phosphate + ADP + H(+) [RHEA:17825]
  a D-hexose + ATP = a D-hexose 6-phosphate + ADP + H(+) [RHEA:22740]
  D-fructose + ATP = D-fructose 6-phosphate + ADP + H(+) [RHEA:16125]
  D-mannose + ATP = D-mannose 6-phosphate + ADP + H(+) [RHEA:11028]

Pathway: hexose metabolism (carbohydrate metabolism) in Leiothrix lutea.
